Pathway: O-Antigen repeat unit biosynthesis - Pseudoalteromonas agarivorans
KEGG pathway paga00542
Organism: Pseudoalteromonas agarivorans (Prokaryotes > Bacteria > other Gammaproteobacteria > Pseudoalteromonas)
Genes are placed on KEGG's reference pathway by orthology. The organism may not use every step.
Class: Metabolism > Glycan biosynthesis and metabolism

Genes:
  wecA (PAGA_a0492): UDP-GlcNAc:undecaprenyl-phosphate GlcNAc-1-phosphate transferase [K02851; EC 2.7.8.33, 2.7.8.35]
  wecA (PAGA_a0493): UDP-GlcNAc:undecaprenyl-phosphate GlcNAc-1-phosphate transferase [K02851; EC 2.7.8.33, 2.7.8.35]
